Glycogen biosynthesis in Teratosphaeria nubilosa

Class: Glycan biosynthesis. Proteins placed by automatic annotation (unreviewed entries).

Member: glycogen(starch) synthase (EC 2.4.1.11). Genes: EJ03DRAFT_87840 (A0A6G1LBF2)
  [(1->4)-alpha-D-glucosyl](n) + UDP-alpha-D-glucose = [(1->4)-alpha-D-glucosyl](n+1) + UDP + H(+) [RHEA:18549]
Other members. Genes: EJ03DRAFT_329114 (A0A6G1L4J6)
